FAD biosynthesis in Luteimonas viscosa

Class: Cofactor biosynthesis. Proteins placed by automatic annotation (unreviewed entries).

Sub-pathway: FAD from FMN
Step 1 of 1: FAD synthase (EC 2.7.7.2); riboflavin kinase (EC 2.7.1.26). Genes: FZO89_14935 (A0A5D4XG05)
  FMN + ATP + H(+) = FAD + diphosphate [RHEA:17237]
  riboflavin + ATP = FMN + ADP + H(+) [RHEA:14357]
